# C5-Branched dibasic acid metabolism - Sinorhizobium meliloti GR4
KEGG pathway smeg00660
Organism: Sinorhizobium meliloti GR4 (Prokaryotes > Bacteria > Alphaproteobacteria > Sinorhizobium)
Projected from a reference pathway through KEGG orthologs, so not all of it need apply to this organism.
Class: Metabolism > Carbohydrate metabolism

## Isoleucine biosynthesis, pyruvate => 2-oxobutanoate (module M00535, partly present)
1. Pyruvate => (R)-2-Methylmalate. Reaction R07399. No gene is listed for this step.
2. (R)-2-Methylmalate <=> 2-Methylmaleate. (R)-2-Methylmalate <=> 2-Methylmaleate + H2O (R03896, EC 4.2.1.35). Catalysed by 3-isopropylmalate/(R)-2-methylmalate dehydratase large subunit: C770_GR4Chr3292; 3-isopropylmalate/(R)-2-methylmalate dehydratase small subunit: C770_GR4Chr3260.
3. 2-Methylmaleate <=> D-erythro-3-Methylmalate. 2-Methylmaleate + H2O <=> D-erythro-3-Methylmalate (R03898, EC 4.2.1.35). Catalysed by 3-isopropylmalate/(R)-2-methylmalate dehydratase large subunit: C770_GR4Chr3292; 3-isopropylmalate/(R)-2-methylmalate dehydratase small subunit: C770_GR4Chr3260.
4. D-erythro-3-Methylmalate <=> 2-Oxobutanoate. 2-Oxobutanoate + CO2 + NADH + H+ <=> D-erythro-3-Methylmalate + NAD+ (R00994, EC 1.1.1.85). Catalysed by 3-isopropylmalate dehydrogenase: C770_GR4Chr3402.

## Further reactions
  Pyruvate => Parapyruvate. Parapyruvate <=> 2 Pyruvate (R00008, EC 4.1.3.17). Catalysed by 4-hydroxy-4-methyl-2-oxoglutarate aldolase: C770_GR4Chr1816, C770_GR4pA045.
  Pyruvate => (S)-2-Acetolactate. (S)-2-Acetolactate + CO2 <=> 2 Pyruvate (R00226, EC 2.2.1.6). Catalysed by acetolactate synthase I/II/III large subunit: C770_GR4Chr0563, C770_GR4Chr2167, C770_GR4Chr2262, C770_GR4pC0941; acetolactate synthase I/III small subunit: C770_GR4Chr2166.
  Itaconate <=> Itaconyl-CoA. ATP + Itaconate + CoA <=> ADP + Orthophosphate + Itaconyl-CoA (R02404, EC 6.2.1.5). Catalysed by succinyl-CoA synthetase alpha subunit: C770_GR4Chr3191; succinyl-CoA synthetase beta subunit: C770_GR4Chr3192.
